# Protein homeostasis > ubiquitin-proteasome system > ubiquitin-fold protein deconjugation > ubiquitin deconjugation > OTU deubiquitinase activities > deubiquitinase (OTU1)

Organism: Vaccinium macrocarpon
Source: MapMan bin assignment (PLAZA 5.0)

Genes assigned to this bin (1):
- vmacro10419

Identifier: 19.2.3.1.2.1
Parent bin: Protein homeostasis > ubiquitin-proteasome system > ubiquitin-fold protein deconjugation > ubiquitin deconjugation > OTU deubiquitinase activities
